A KEGG organism pathway
Organism: Nodularia spumigena (Prokaryotes > Bacteria > Cyanobacteriota > Nodularia)
Genes are placed on KEGG's reference pathway by orthology. The organism may not use every step.

Genes:
- wcaF (BMF81_04441): putative colanic acid biosynthesis acetyltransferase WcaF [K03818; EC 2.3.1.-]
- tagO (BMF81_00950): putative undecaprenyl-phosphate N-acetylglucosaminyl 1-phosphate transferase [K02851; EC 2.7.8.33, 2.7.8.35]
- patA (BMF81_03745): peptidoglycan O-acetyltransferase [K19294]
- cysE (BMF81_04502): serine acetyltransferase [K00640; EC 2.3.1.30]
- pgaC (BMF81_02570): poly-beta-1,6-N-acetyl-D-glucosamine synthase [K16557; EC 2.4.-.-]

Name of this pathway: Exopolysaccharide biosynthesis - Nodularia spumigena
KEGG pathway nsp00543
Class: Metabolism > Glycan biosynthesis and metabolism

Extracellular polysaccharides or exopolysaccharides (EPS) are diverse macromolecules synthesized by microorganisms and secreted into the surrounding environment. Major parts of biofilms for bacterial communities are formed by exopolysaccharides, such as colonic acid, alginate, Psl polysaccharide, poly-N-acetyl-glucosamine and vibrio polysaccharide. Other examples of EPSs include amylovoran and stewartan in plant-pathogenic bacteria, as well as industrially used xanthan.
